Organism: Eragrostis curvula
Source: MapMan bin assignment (PLAZA 5.0)

Genes assigned to this bin (1):
- EJB05_16825

MapMan bin: RNA processing > mRNA silencing > transacting siRNA pathway > DRB4-DRB7.1 dsRNA-binding regulator complex > component DRB4
Identifier: 16.9.1.4.1
Parent bin: RNA processing > mRNA silencing > transacting siRNA pathway > DRB4-DRB7.1 dsRNA-binding regulator complex
